Pathway: Lysine biosynthesis - Kordia sp. SMS9
KEGG pathway kos00300
Organism: Kordia sp. SMS9 (Prokaryotes > Bacteria > Bacteroidota > Kordia)
Genes are placed on KEGG's reference pathway by orthology. The organism may not use every step.
Class: Metabolism > Amino acid metabolism

## Lysine biosynthesis, DAP aminotransferase pathway, aspartate => lysine (module M00527, complete in this genome)
1. L-Aspartate => 4-Phospho-L-aspartate. ATP + L-Aspartate <=> ADP + 4-Phospho-L-aspartate (R00480, EC 2.7.2.4). Catalysed by aspartate kinase: lysC (KORDIASMS9_00737); bifunctional aspartokinase / homoserine dehydrogenase 1: thrA (KORDIASMS9_01964), thrA (KORDIASMS9_04257).
2. 4-Phospho-L-aspartate => L-Aspartate 4-semialdehyde. L-Aspartate 4-semialdehyde + Orthophosphate + NADP+ <=> 4-Phospho-L-aspartate + NADPH + H+ (R02291, EC 1.2.1.11). Catalysed by aspartate-semialdehyde dehydrogenase: asd (KORDIASMS9_01051).
3. L-Aspartate 4-semialdehyde => (2S,4S)-4-Hydroxy-2,3,4,5-tetrahydrodipicolinate. L-Aspartate 4-semialdehyde + Pyruvate <=> (2S,4S)-4-Hydroxy-2,3,4,5-tetrahydrodipicolinate + H2O (R10147, EC 4.3.3.7). Catalysed by 4-hydroxy-tetrahydrodipicolinate synthase: dapA (KORDIASMS9_03220).
4. (2S,4S)-4-Hydroxy-2,3,4,5-tetrahydrodipicolinate => 2,3,4,5-Tetrahydrodipicolinate. 2,3,4,5-Tetrahydrodipicolinate + NAD+ + H2O <=> (2S,4S)-4-Hydroxy-2,3,4,5-tetrahydrodipicolinate + NADH + H+ (R04198, EC 1.17.1.8). Catalysed by 4-hydroxy-tetrahydrodipicolinate reductase: dapB (KORDIASMS9_02580). Alternatively: 2,3,4,5-Tetrahydrodipicolinate + NADP+ + H2O <=> (2S,4S)-4-Hydroxy-2,3,4,5-tetrahydrodipicolinate + NADPH + H+ (R04199, EC 1.17.1.8). Catalysed by 4-hydroxy-tetrahydrodipicolinate reductase: dapB.
5. 2,3,4,5-Tetrahydrodipicolinate <=> LL-2,6-Diaminoheptanedioate. LL-2,6-Diaminoheptanedioate + 2-Oxoglutarate <=> 2,3,4,5-Tetrahydrodipicolinate + L-Glutamate + H2O (R07613, EC 2.6.1.83). Catalysed by LL-diaminopimelate aminotransferase: dapL (KORDIASMS9_00250).
6. LL-2,6-Diaminoheptanedioate <=> meso-2,6-Diaminoheptanedioate (R02735, EC 5.1.1.7). Catalysed by diaminopimelate epimerase: dapF (KORDIASMS9_03164).
7. meso-2,6-Diaminoheptanedioate => L-Lysine. meso-2,6-Diaminoheptanedioate <=> L-Lysine + CO2 (R00451, EC 4.1.1.20). Catalysed by diaminopimelate decarboxylase: lysA (KORDIASMS9_02506).

## Lysine biosynthesis, succinyl-DAP pathway, aspartate => lysine (module M00016, partly present)
1. L-Aspartate => 4-Phospho-L-aspartate. Reaction R00480 (lysC, thrA), as in step 1 of module M00527.
2. 4-Phospho-L-aspartate => L-Aspartate 4-semialdehyde. Reaction R02291 (asd), as in step 2 of module M00527.
3. L-Aspartate 4-semialdehyde => (2S,4S)-4-Hydroxy-2,3,4,5-tetrahydrodipicolinate. Reaction R10147 (dapA), as in step 3 of module M00527.
4. (2S,4S)-4-Hydroxy-2,3,4,5-tetrahydrodipicolinate => 2,3,4,5-Tetrahydrodipicolinate. Reaction R04198 (dapB), as in step 4 of module M00527. Alternatively: Reaction R04199 (dapB), as in step 4 of module M00527.
5. 2,3,4,5-Tetrahydrodipicolinate => N-Succinyl-2-L-amino-6-oxoheptanedioate. Succinyl-CoA + 2,3,4,5-Tetrahydrodipicolinate + H2O <=> CoA + N-Succinyl-2-L-amino-6-oxoheptanedioate (R04365, EC 2.3.1.117). Catalysed by 2,3,4,5-tetrahydropyridine-2,6-dicarboxylate N-succinyltransferase: dapD (KORDIASMS9_02556).
6. N-Succinyl-2-L-amino-6-oxoheptanedioate <=> N-Succinyl-LL-2,6-diaminoheptanedioate. N-Succinyl-LL-2,6-diaminoheptanedioate + 2-Oxoglutarate <=> N-Succinyl-2-L-amino-6-oxoheptanedioate + L-Glutamate (R04475, EC 2.6.1.17). Catalysed by acetylornithine/N-succinyldiaminopimelate aminotransferase: patA (KORDIASMS9_02573), argD (KORDIASMS9_04522).
7. N-Succinyl-LL-2,6-diaminoheptanedioate => LL-2,6-Diaminoheptanedioate. Reaction R02734. No gene is listed for this step.
8. LL-2,6-Diaminoheptanedioate <=> meso-2,6-Diaminoheptanedioate. Reaction R02735 (dapF), as in step 6 of module M00527.
9. meso-2,6-Diaminoheptanedioate => L-Lysine. Reaction R00451 (lysA), as in step 7 of module M00527.

## Further reactions
  meso-2,6-Diaminoheptanedioate => UDP-N-acetylmuramoyl-L-alanyl-gamma-D-glutamyl-meso-2,6-diaminopimelate. ATP + UDP-N-acetylmuramoyl-L-alanyl-D-glutamate + meso-2,6-Diaminoheptanedioate <=> ADP + Orthophosphate + UDP-N-acetylmuramoyl-L-alanyl-gamma-D-glutamyl-meso-2,6-diaminopimelate (R02788, EC 6.3.2.13). Catalysed by UDP-N-acetylmuramoyl-L-alanyl-D-glutamate--2,6-diaminopimelate ligase: murE (KORDIASMS9_02023).
  UDP-N-acetylmuramoyl-L-alanyl-gamma-D-glutamyl-meso-2,6-diaminopimelate => UDP-N-acetylmuramoyl-L-alanyl-D-glutamyl-6-carboxy-L-lysyl-D-alanyl-D-alanine. ATP + UDP-N-acetylmuramoyl-L-alanyl-gamma-D-glutamyl-meso-2,6-diaminopimelate + D-Alanyl-D-alanine <=> ADP + Orthophosphate + UDP-N-acetylmuramoyl-L-alanyl-D-glutamyl-6-carboxy-L-lysyl-D-alanyl-D-alanine (R04617, EC 6.3.2.10). Catalysed by UDP-N-acetylmuramoyl-tripeptide--D-alanyl-D-alanine ligase: murF (KORDIASMS9_00176).
  L-Homoserine <=> L-Aspartate 4-semialdehyde. L-Homoserine + NAD+ <=> L-Aspartate 4-semialdehyde + NADH + H+ (R01773, EC 1.1.1.3). Catalysed by bifunctional aspartokinase / homoserine dehydrogenase 1: thrA.
  L-Homoserine <=> L-Aspartate 4-semialdehyde. L-Homoserine + NADP+ <=> L-Aspartate 4-semialdehyde + NADPH + H+ (R01775, EC 1.1.1.3). Catalysed by bifunctional aspartokinase / homoserine dehydrogenase 1: thrA.

## Modules complete in this genome
  Lysine biosynthesis, DAP aminotransferase pathway, aspartate => lysine (M00527)
